AMP biosynthesis via salvage pathway in Sporanaerobacter acetigenes DSM 13106

Class: Purine metabolism. Proteins placed by automatic annotation (unreviewed entries).

Sub-pathway: AMP from ADP
Step 1 of 1: adenylate kinase (EC 2.7.4.3). Genes: adk (SAMN02745180_02702, A0A1M5Z422)
  AMP + ATP = 2 ADP [RHEA:12973]
